# Cellular respiration > tricarboxylic acid cycle > succinate dehydrogenase complex > components > component SDH6

Organism: Physcomitrium patens
Source: MapMan bin assignment (MapMan store resource 542)

Genes assigned to this bin (2):
- pp3c1_6020v3.1
- pp3c7_24330v3.1

Identifier: 2.3.6.1.6
Parent bin: Cellular respiration > tricarboxylic acid cycle > succinate dehydrogenase complex > components
